Isopentenyl diphosphate biosynthesis via DXP pathway in Bifidobacterium reuteri DSM 23975

Class: Isoprenoid biosynthesis. Proteins placed by automatic annotation (unreviewed entries).

Sub-pathway: isopentenyl diphosphate from 1-deoxy-D-xylulose 5-phosphate
Step 1 of 6: 1-deoxy-D-xylulose-5-phosphate reductoisomerase (EC 1.1.1.267). Genes: dxr (BREU_0329, A0A087CVJ4)
  2-C-methyl-D-erythritol 4-phosphate + NADP(+) = 1-deoxy-D-xylulose 5-phosphate + NADPH + H(+) [RHEA:13717]
Step 2 of 6: 2-C-methyl-D-erythritol 4-phosphate cytidylyltransferase (EC 2.7.7.60). Genes: ispD (BREU_0552, A0A087CYT5)
  2-C-methyl-D-erythritol 4-phosphate + CTP + H(+) = 4-CDP-2-C-methyl-D-erythritol + diphosphate [RHEA:13429]
Step 3 of 6: 4-(cytidine 5'-diphospho)-2-C-methyl-D-erythritol kinase (EC 2.7.1.148). Genes: ispE (BREU_1961, A0A087CPE1)
  4-CDP-2-C-methyl-D-erythritol + ATP = 4-CDP-2-C-methyl-D-erythritol 2-phosphate + ADP + H(+) [RHEA:18437]
Step 4 of 6: 2-C-methyl-D-erythritol 2,4-cyclodiphosphate synthase (EC 4.6.1.12). Genes: ispF (BREU_1085, A0A087CRK1)
  4-CDP-2-C-methyl-D-erythritol 2-phosphate = 2-C-methyl-D-erythritol 2,4-cyclic diphosphate + CMP [RHEA:23864]
Step 5 of 6: (E)-4-hydroxy-3-methylbut-2-enyl-diphosphate synthase (flavodoxin) (EC 1.17.7.3). Genes: ispG (BREU_0330, A0A087CVJ5)
  (2E)-4-hydroxy-3-methylbut-2-enyl diphosphate + oxidized [flavodoxin] + H2O + 2 H(+) = 2-C-methyl-D-erythritol 2,4-cyclic diphosphate + reduced [flavodoxin] [RHEA:43604]
Step 6 of 6: 4-hydroxy-3-methylbut-2-enyl diphosphate reductase (EC 1.17.7.4). Genes: ispH (BREU_1461, A0A087CSN6)
  dimethylallyl diphosphate + 2 oxidized [2Fe-2S]-[ferredoxin] + H2O = (2E)-4-hydroxy-3-methylbut-2-enyl diphosphate + 2 reduced [2Fe-2S]-[ferredoxin] + 2 H(+) [RHEA:24825]
  isopentenyl diphosphate + 2 oxidized [2Fe-2S]-[ferredoxin] + H2O = (2E)-4-hydroxy-3-methylbut-2-enyl diphosphate + 2 reduced [2Fe-2S]-[ferredoxin] + 2 H(+) [RHEA:24488]
